Organism: Rattus norvegicus (translated from human by orthology)
Evidence: text mining, prediction, high-throughput screens or automatic expansion of pathway diagrams; not curated as such by hand

Text-mined or predicted regulation:
1. Transcription factors without a cited paper, each regulates transcription of [this gene product]: A0A8I5ZMQ8, Egr1, Ets1, Foxa1, Foxp1, Mitf, Spi1, Tfap2c [PAZAR, DoRothEA confidence D]; Sp2 [ENCODE-proximal]

Target: Cnot8
Identifier: A6HEQ7